Regulon: Dca5689 targets (part 2 of 4)
Species: Dianthus caryophyllus
Database: PlantRegMap
Method: promoter scan with the factor's binding motif, no further support

Genes with the motif in their promoter, continued:
Dca8186 Dca51329 Dca58979 Dca22595 Dca19763 Dca37200 Dca26519 Dca23638 Dca33424 Dca61223 Dca17327 Dca33722 Dca57524 Dca3015 Dca18077 Dca9866 Dca18550 Dca50423 Dca15481 Dca17944 Dca52206 Dca5357 Dca11811 Dca36124 Dca17069
Dca45509 Dca59696 Dca17812 Dca16914 Dca7283 Dca51655 Dca40444 Dca32614 Dca60288 Dca55665 Dca27189 Dca8905 Dca55933 Dca20089 Dca3538 Dca24541 Dca29088 Dca42794 Dca42042 Dca6039 Dca30855 Dca16973 Dca9864 Dca50460 Dca31143
Dca19281 Dca51686 Dca52682 Dca45573 Dca35769 Dca18677 Dca13198 Dca30734 Dca32151 Dca43496 Dca14199 Dca5618 Dca43185 Dca38997 Dca57797 Dca60728 Dca23540 Dca50523 Dca53795 Dca30995 Dca59886 Dca19829 Dca2168 Dca35192 Dca14951
Dca26247 Dca44146 Dca43375 Dca19529 Dca42854 Dca36166 Dca47318 Dca60534 Dca15637 Dca34704 Dca313 Dca38749 Dca9243 Dca43604 Dca4911 Dca35065 Dca36769 Dca33657 Dca34709 Dca40993 Dca21529 Dca54402 Dca59288 Dca45384 Dca56634
Dca245 Dca5220 Dca60661 Dca49542 Dca42000 Dca29534 Dca54932 Dca45422 Dca34110 Dca58713 Dca36126 Dca60594 Dca28781 Dca49979 Dca8285 Dca30108 Dca23414 Dca26400 Dca50485 Dca56442 Dca54683 Dca47916 Dca17322 Dca46939 Dca61984
Dca55481 Dca3247 Dca2806 Dca32051 Dca34544 Dca56159 Dca8126 Dca47843 Dca33339 Dca28037 Dca4571 Dca14953 Dca49056 Dca27612 Dca26618 Dca5842 Dca34545 Dca43572 Dca41025 Dca25776 Dca56918 Dca31709 Dca48237 Dca45557 Dca26036
Dca18463 Dca6359 Dca38700 Dca26132 Dca4712 Dca58894 Dca7196 Dca22762 Dca45109 Dca35345 Dca47146 Dca57943 Dca50189 Dca53295 Dca12099 Dca181 Dca4508 Dca11153 Dca20626 Dca26931 Dca61538 Dca52076 Dca224 Dca3504 Dca14608
Dca47945 Dca29943 Dca35174 Dca12952 Dca28567 Dca33098 Dca36398 Dca38655 Dca61146 Dca25245 Dca19968 Dca9933 Dca824 Dca45818 Dca26881 Dca22546 Dca9036 Dca49318 Dca20549 Dca44144 Dca7373 Dca51398 Dca43838 Dca60155 Dca44289
Dca29313 Dca45579 Dca20908 Dca39304 Dca982 Dca48271 Dca2662 Dca251 Dca18704 Dca44477 Dca42239 Dca55908 Dca41829 Dca49195 Dca45525 Dca44196 Dca26334 Dca35854 Dca18751 Dca52769 Dca26266 Dca35272 Dca16951 Dca52549 Dca34236
Dca58807 Dca1558 Dca4425 Dca34645 Dca33272 Dca37199 Dca34746 Dca73 Dca23280 Dca44472 Dca13090 Dca22773 Dca45412 Dca8518 Dca3126 Dca26927 Dca51347 Dca4929 Dca12975 Dca24536 Dca60562 Dca62088 Dca39621 Dca41196 Dca18148
Dca43882 Dca27155 Dca3102 Dca9451 Dca8393 Dca10075 Dca11929 Dca32435 Dca38326 Dca43453 Dca26902 Dca61995 Dca11463 Dca25374 Dca54212 Dca61720 Dca55770 Dca174 Dca59181 Dca15621 Dca48297 Dca17168 Dca31450 Dca28978 Dca28933
Dca61722 Dca42577 Dca12809 Dca53902 Dca54100 Dca1425 Dca9445 Dca10017 Dca1401 Dca36255 Dca35846 Dca25216 Dca3460 Dca54679 Dca26665 Dca10285 Dca28767 Dca13968 Dca40979 Dca17464 Dca47671 Dca50369 Dca40818 Dca6625 Dca1928
Dca19921 Dca1910 Dca53985 Dca10660 Dca30022 Dca18743 Dca24814 Dca35146 Dca58719 Dca52394 Dca17839 Dca2716 Dca50464 Dca44338 Dca61582 Dca49819 Dca46445 Dca35672 Dca10843 Dca53490 Dca12305 Dca2589 Dca8097 Dca41552 Dca570
Dca15014 Dca12870 Dca37712 Dca37576 Dca34080 Dca3955 Dca9362 Dca31427 Dca14352 Dca56334 Dca29548 Dca58024 Dca7642 Dca7677 Dca20482 Dca45921 Dca31185 Dca31535 Dca8476 Dca51714 Dca24817 Dca46670 Dca41256 Dca53427 Dca52768
Dca53591 Dca28187 Dca9409 Dca37039 Dca37809 Dca48368 Dca53855 Dca13804 Dca19726 Dca7700 Dca23534 Dca25165 Dca26165 Dca24459 Dca52614 Dca41604 Dca44927 Dca1862 Dca62309 Dca54081 Dca25154 Dca17609 Dca16693 Dca20046 Dca32260
Dca47884 Dca43742 Dca27055 Dca8341 Dca57701 Dca11915 Dca12661 Dca36233 Dca23789 Dca39158 Dca36896 Dca32184 Dca46343 Dca24979 Dca39789 Dca19683 Dca56907 Dca34806 Dca19178 Dca49878 Dca41486 Dca19159 Dca12112 Dca54339 Dca6234
Dca22058 Dca16429 Dca54171 Dca24781 Dca7261 Dca4649 Dca47520 Dca16923 Dca9104 Dca52167 Dca52742 Dca36299 Dca39574 Dca57948 Dca21289 Dca1364 Dca47289 Dca18797 Dca3942 Dca22898 Dca5218 Dca28522 Dca7656 Dca33872 Dca38735
Dca30884 Dca25786 Dca7006 Dca44346 Dca8762 Dca27687 Dca21476 Dca5338 Dca48685 Dca57235 Dca29946 Dca59760 Dca19970 Dca12567 Dca58530 Dca16950 Dca3812 Dca61487 Dca61866 Dca29562 Dca56102 Dca18551 Dca30077 Dca24249 Dca7336
Dca33570 Dca40120 Dca49108 Dca39099 Dca60792 Dca23037 Dca18674 Dca57503 Dca30616 Dca60919 Dca8898 Dca23738 Dca29831 Dca19124 Dca58201 Dca60446 Dca42622 Dca16525 Dca16789 Dca50135 Dca15544 Dca27061 Dca51192 Dca16053 Dca16095
Dca46621 Dca33947 Dca41860 Dca8010 Dca37550 Dca8706 Dca57481 Dca36246 Dca41101 Dca18256 Dca60720 Dca8049 Dca38970 Dca16099 Dca24685 Dca4091 Dca54987 Dca35704 Dca51072 Dca62552 Dca30741 Dca18467 Dca34290 Dca50427 Dca47770
Dca55088 Dca913 Dca8626 Dca35339 Dca41384 Dca40614 Dca50835 Dca32580 Dca59465 Dca59761 Dca61468 Dca59347 Dca6081 Dca34715 Dca2888 Dca50971 Dca14427 Dca34078 Dca43088 Dca5228 Dca21900 Dca27845 Dca30977 Dca50700 Dca36150
Dca53558 Dca37563 Dca21069 Dca38943 Dca61955 Dca41424 Dca55309 Dca53881 Dca30709 Dca2985 Dca16538 Dca50588 Dca48786 Dca55813 Dca33901 Dca21204 Dca32499 Dca8269 Dca38525 Dca1367 Dca20875 Dca54031 Dca8003 Dca33871 Dca25247
Dca59246 Dca27323 Dca53911 Dca11918 Dca61230 Dca55618 Dca18180 Dca29347 Dca12487 Dca47586 Dca14760 Dca14056 Dca23693 Dca11385 Dca62216 Dca34874 Dca39909 Dca47168 Dca24615 Dca27605 Dca28940 Dca15805 Dca39310 Dca36185 Dca25039
Dca12730 Dca4106 Dca8508 Dca15201 Dca47768 Dca5109 Dca24419 Dca55546 Dca44647 Dca10531 Dca16351 Dca9052 Dca11638 Dca14221 Dca37831 Dca51266 Dca44780 Dca5772 Dca17454 Dca56959 Dca49730 Dca16870 Dca10529 Dca87 Dca16419
Dca5971 Dca40987 Dca12664 Dca3251 Dca60682 Dca6798 Dca48572 Dca28854 Dca44610 Dca27646 Dca37738 Dca57884 Dca5900 Dca7957 Dca55347 Dca18618 Dca29136 Dca55880 Dca3799 Dca24152 Dca49534 Dca41223 Dca40740 Dca29978 Dca56979
Dca27108 Dca31697 Dca18149 Dca12974 Dca54711 Dca37541 Dca57516 Dca61192 Dca17089 Dca21927 Dca29913 Dca2902 Dca11124 Dca62370 Dca24732 Dca31036 Dca19781 Dca41461 Dca6787 Dca2886 Dca62363 Dca41880 Dca21631 Dca53640 Dca49557
Dca16967 Dca27650 Dca51243 Dca44082 Dca26412 Dca60727 Dca12614 Dca52302 Dca61724 Dca11022 Dca45767 Dca3736 Dca18311 Dca21256 Dca17618 Dca7606 Dca2080 Dca14081 Dca40823 Dca46257 Dca11877 Dca24061 Dca4696 Dca27885 Dca55030
Dca19832 Dca53964 Dca41200 Dca38475 Dca53882 Dca36947 Dca18245 Dca4548 Dca54617 Dca54330 Dca50949 Dca24193 Dca29301 Dca10634 Dca58855 Dca37600 Dca58921 Dca7570 Dca6157 Dca6451 Dca34433 Dca16408 Dca42323 Dca14082 Dca266
Dca54320 Dca51358 Dca92 Dca21878 Dca52606 Dca24397 Dca20712 Dca52860 Dca55858 Dca24670 Dca10654 Dca10835 Dca52306 Dca57170 Dca43021 Dca24705 Dca45994 Dca13062 Dca55339 Dca30316 Dca7669 Dca60530 Dca61203 Dca6570 Dca45232
Dca18692 Dca17335 Dca34785 Dca25164 Dca26755 Dca22083 Dca12241 Dca23011 Dca27258 Dca37062 Dca4484 Dca25872 Dca45258 Dca58428 Dca50500 Dca50582 Dca786 Dca61733 Dca16610 Dca23307 Dca33572 Dca34464 Dca7592 Dca44595 Dca27114
Dca14448 Dca48978 Dca42632 Dca19634 Dca11260 Dca57114 Dca36875 Dca6544 Dca19399 Dca19150 Dca58070 Dca33285 Dca54384 Dca56488 Dca25353 Dca19103 Dca43306 Dca12065 Dca50831 Dca60639 Dca46218 Dca27018 Dca55802 Dca8106 Dca2337
Dca40213 Dca3484 Dca29033 Dca38605 Dca21698 Dca36587 Dca43491 Dca41053 Dca61119 Dca56352 Dca39524 Dca11279 Dca24930 Dca37049 Dca10627 Dca13655 Dca14795 Dca9499 Dca45005 Dca53363 Dca33915 Dca36410 Dca6100 Dca3040 Dca9999
Dca23157 Dca9731 Dca55204 Dca34829 Dca957 Dca27385 Dca35265 Dca62398 Dca54578 Dca40921 Dca32236 Dca46872 Dca60257 Dca52036 Dca20966 Dca51197 Dca12059 Dca27105 Dca46339 Dca24079 Dca12086 Dca43703 Dca20552 Dca3742 Dca22071
Dca861 Dca25659 Dca6431 Dca42511 Dca2805 Dca20916 Dca35837 Dca5726 Dca54988 Dca50892 Dca61959 Dca32228 Dca52030 Dca9657 Dca19642 Dca51214 Dca48144 Dca40309 Dca7813 Dca9459 Dca43498 Dca42241 Dca42057 Dca19101 Dca35748
Dca8741 Dca52917 Dca5482 Dca55020 Dca35425 Dca35149 Dca29174 Dca10044 Dca45846 Dca5339 Dca19263 Dca46529 Dca17363 Dca191 Dca19439 Dca61586 Dca41503 Dca40900 Dca36678 Dca55621 Dca30940 Dca45654 Dca52166 Dca36695 Dca53923
Dca27340 Dca14766 Dca56731 Dca60221 Dca11323 Dca28112 Dca3767 Dca40435 Dca45955 Dca16599 Dca53326 Dca800 Dca37870 Dca1066 Dca3205 Dca48621 Dca49763 Dca59737 Dca5897 Dca15271 Dca54167 Dca39906 Dca9683 Dca40524 Dca26393
Dca5830 Dca32899 Dca19313 Dca48754 Dca21991 Dca43964 Dca28374 Dca14998 Dca57896 Dca41450 Dca49479 Dca50620 Dca34041 Dca27689 Dca15532 Dca28415 Dca58797 Dca60914 Dca54615 Dca33714 Dca6723 Dca61690 Dca11686 Dca7054 Dca61905
Dca42991 Dca47190 Dca23002 Dca18252 Dca43267 Dca29308 Dca13613 Dca42197 Dca43113 Dca18160 Dca57850 Dca2227 Dca17246 Dca59136 Dca8402 Dca20530 Dca57413 Dca49270 Dca3633 Dca32738 Dca37173 Dca28953 Dca9517 Dca53062 Dca48622
Dca56956 Dca45263 Dca58960 Dca16438 Dca50433 Dca35280 Dca20782 Dca204 Dca61608 Dca7828 Dca25395 Dca57829 Dca51071 Dca49268 Dca4226 Dca46725 Dca54424 Dca32020 Dca56951 Dca55886 Dca24044 Dca27133 Dca34184 Dca6982 Dca47132
Dca35970 Dca59870 Dca33300 Dca33403 Dca52265 Dca45827 Dca28654 Dca7216 Dca45783 Dca35680 Dca29485 Dca25002 Dca54447 Dca27479 Dca1256 Dca60705 Dca51637 Dca23484 Dca21210 Dca36844 Dca54803 Dca3149 Dca14196 Dca667 Dca27109
Dca2197 Dca16435 Dca31126 Dca1851 Dca24609 Dca39698 Dca180 Dca31764 Dca8143 Dca9400 Dca34233 Dca27051 Dca33262 Dca27026 Dca45928 Dca17681 Dca50896 Dca42010 Dca31000 Dca41525 Dca50394 Dca5873 Dca14369 Dca35081 Dca53539
Dca1706 Dca50339 Dca13783 Dca55514 Dca8284 Dca54620 Dca54229 Dca51847 Dca18065 Dca6861 Dca24438 Dca48967 Dca32249 Dca45123 Dca23939 Dca37554 Dca24904 Dca15187 Dca20475 Dca52900 Dca47462 Dca1050 Dca8494 Dca27647 Dca37593
Dca29915 Dca17232 Dca7811 Dca7560 Dca1084 Dca53142 Dca28682 Dca27662 Dca24321 Dca54322 Dca36966 Dca124 Dca57233 Dca20891 Dca35550 Dca41144 Dca2141 Dca14223 Dca55207 Dca46198 Dca41293 Dca18524 Dca7905 Dca4227 Dca6079
Dca57924 Dca37359 Dca20302 Dca39037 Dca17326 Dca23045 Dca28051 Dca13802 Dca2462 Dca18102 Dca41076 Dca20856 Dca31240 Dca59161 Dca38971 Dca57417 Dca32836 Dca49217 Dca9028 Dca50908 Dca13733 Dca1705 Dca19057 Dca25886 Dca22759
Dca41147 Dca48656 Dca1833 Dca20781 Dca44916 Dca34568 Dca12444 Dca30377 Dca45609 Dca22999 Dca42769 Dca27427 Dca1009 Dca20096 Dca3506 Dca17914 Dca7799 Dca20546 Dca20983 Dca24646 Dca14109 Dca41002 Dca53286 Dca53764 Dca50059
Dca48218 Dca24399 Dca18652 Dca58781 Dca39229 Dca52997 Dca38402 Dca48319 Dca7575 Dca52200 Dca16681 Dca42860 Dca8618 Dca37322 Dca13443 Dca31540 Dca32654 Dca24094 Dca11025 Dca15390 Dca22799 Dca16628 Dca42280 Dca13225 Dca57947
Dca39399 Dca60149 Dca1791 Dca43441 Dca20285 Dca20281 Dca33658 Dca40070 Dca50492 Dca35574 Dca12613 Dca48045 Dca12012 Dca32070 Dca40908 Dca13546 Dca43861 Dca38803 Dca42782 Dca13046 Dca16432 Dca36710 Dca26411 Dca60980 Dca43894
Dca32917 Dca11493 Dca50549 Dca59843 Dca40005 Dca52699 Dca47050 Dca1270 Dca14080 Dca37376 Dca17274 Dca5549 Dca7775 Dca27896 Dca422 Dca55366 Dca3887 Dca33471 Dca3044 Dca6324 Dca32503 Dca58942 Dca23612 Dca32440 Dca7668
Dca31726 Dca1475 Dca51967 Dca27130 Dca720 Dca16867 Dca16209 Dca26314 Dca53956 Dca60933 Dca36234 Dca10739 Dca2389 Dca28986 Dca43836 Dca27470 Dca60755 Dca31379 Dca14054 Dca17643 Dca9540 Dca17884 Dca58571 Dca8184 Dca44741
Dca19462 Dca31278 Dca47434 Dca20336 Dca26681 Dca50024 Dca25824 Dca23556 Dca55283 Dca9588 Dca23316 Dca52119 Dca21806 Dca47301 Dca37034 Dca25033 Dca145 Dca53458 Dca50585 Dca11962 Dca41633 Dca6386 Dca20290 Dca2474 Dca45049
Dca9344 Dca45445 Dca56891 Dca4760 Dca13291 Dca32775 Dca27735 Dca59321 Dca42403 Dca61937 Dca41831 Dca54799 Dca46486 Dca18724 Dca11966 Dca47016 Dca25488 Dca7701 Dca61597 Dca41457 Dca33452 Dca41156 Dca53220 Dca42951 Dca44251
Dca8355 Dca60360 Dca27990 Dca60118 Dca23996 Dca17801 Dca52722 Dca28076 Dca4518 Dca52840 Dca46108 Dca53136 Dca24579 Dca18482 Dca19185 Dca7612 Dca24163 Dca37102 Dca33469 Dca40521 Dca58003 Dca57 Dca47550 Dca36475 Dca9696
Dca26610 Dca34592 Dca55479 Dca45194 Dca17912 Dca26630 Dca36867 Dca57668 Dca61765 Dca15750 Dca56737 Dca270 Dca48095 Dca31444 Dca25843 Dca57451 Dca48431 Dca11646 Dca7263 Dca3292 Dca6873 Dca33846 Dca8690 Dca28596 Dca31499
Dca53338 Dca30776 Dca29977 Dca53131 Dca57890 Dca49981 Dca7204 Dca40805 Dca43073 Dca44043 Dca61491 Dca6290 Dca42275 Dca55007 Dca38258 Dca1298 Dca11429 Dca1181 Dca36467 Dca12849 Dca27362 Dca45610 Dca57457 Dca59690 Dca20131
Dca18153 Dca39433 Dca47663 Dca9770 Dca46689 Dca54993 Dca51702 Dca50756 Dca35426 Dca60475 Dca13740 Dca693 Dca31609 Dca20401 Dca14032 Dca22315 Dca45086 Dca57226 Dca17691 Dca55356 Dca493 Dca53861 Dca53522 Dca28195 Dca62119
Dca36904 Dca29911 Dca41598 Dca21843 Dca23332 Dca61154 Dca5764 Dca49368 Dca32964 Dca19550 Dca17677 Dca10894 Dca61970 Dca17247 Dca24398 Dca46927 Dca50086 Dca22615 Dca27399 Dca26023 Dca39612 Dca38271 Dca45942 Dca15518 Dca58551
Dca28119 Dca53525 Dca17969 Dca19813 Dca24424 Dca49314 Dca11000 Dca28952 Dca464 Dca12708 Dca47786 Dca42305 Dca26560 Dca34836 Dca41856 Dca54425 Dca47510 Dca52719 Dca29114 Dca48338 Dca20540 Dca5727 Dca57486 Dca17404 Dca55510
Dca3433 Dca36403 Dca9329 Dca60735 Dca46239 Dca55580 Dca778 Dca21830 Dca7248 Dca32666 Dca26772 Dca3226 Dca3167 Dca50293 Dca23664 Dca11591 Dca50144 Dca34844 Dca16877 Dca5748 Dca44486 Dca49885 Dca3445 Dca12460 Dca49470
Dca3756 Dca39552 Dca26979 Dca41102 Dca14340 Dca298 Dca10680 Dca62610 Dca32269 Dca5229 Dca10558 Dca61734 Dca26101 Dca21031 Dca20671 Dca17429 Dca55540 Dca14784 Dca59477 Dca46171 Dca56933 Dca49649 Dca54831 Dca61771 Dca29595
Dca10823 Dca20562 Dca49536 Dca33129 Dca40234 Dca40783 Dca16325 Dca23175 Dca37579 Dca47754 Dca28573 Dca50845 Dca18341 Dca61126 Dca5822 Dca49410 Dca56770 Dca11418 Dca32274 Dca9926 Dca3000 Dca41705 Dca18312 Dca39002 Dca19278
Dca61162 Dca121 Dca6374 Dca4281 Dca1848 Dca20483 Dca60163 Dca24055 Dca59075 Dca4138 Dca22973 Dca48192 Dca19213 Dca37577 Dca53122 Dca40071 Dca22640 Dca18078 Dca9729 Dca28169 Dca55707 Dca34647 Dca42634 Dca4748 Dca6794
Dca53589 Dca45975 Dca59314 Dca2676 Dca47115 Dca24323 Dca38950 Dca4574 Dca53413 Dca17087 Dca46392 Dca15722 Dca1940 Dca28087 Dca2376 Dca57752 Dca24011 Dca26890 Dca8083 Dca9312 Dca57432 Dca43998 Dca18937 Dca6306 Dca3248
Dca45267 Dca34790 Dca15176 Dca35484 Dca25554 Dca9496 Dca50933 Dca30101 Dca37971 Dca24574 Dca17815 Dca16115 Dca8778 Dca14064 Dca518 Dca12296 Dca35910 Dca5504 Dca1620 Dca12049 Dca35560 Dca38511 Dca56208 Dca15493 Dca61906
Dca42353 Dca48766 Dca54108 Dca1561 Dca53050 Dca17784 Dca57743 Dca59199 Dca58513 Dca37190 Dca54548 Dca6530 Dca14783 Dca44490 Dca31811 Dca57083 Dca53109 Dca10188 Dca61572 Dca46065 Dca22969 Dca46134 Dca59836 Dca5125 Dca26749
Dca32516 Dca20383 Dca43435 Dca18195 Dca27697 Dca6090 Dca26237 Dca32754 Dca53219 Dca4442 Dca61621 Dca6542 Dca4207 Dca36168 Dca42722 Dca40006 Dca35646 Dca45134 Dca13882 Dca40239 Dca35841 Dca4164 Dca38606 Dca13362 Dca32140
Dca12342 Dca36442 Dca52817 Dca47365 Dca19821 Dca196 Dca52416 Dca47811 Dca12446 Dca48648 Dca30213 Dca15527 Dca43286 Dca8215 Dca24731 Dca34055 Dca22824 Dca15102 Dca20353 Dca5298 Dca19151 Dca13523 Dca21473 Dca47433 Dca56564
Dca19240 Dca15195 Dca38116 Dca4197 Dca26168 Dca50228 Dca37237 Dca49321 Dca53987 Dca48868 Dca13193 Dca18816 Dca42805 Dca48010 Dca31696 Dca55108 Dca34883 Dca40538 Dca19108 Dca11311 Dca56069 Dca28706 Dca7213 Dca19031 Dca11859
Dca26693 Dca2613 Dca59758 Dca40225 Dca8389 Dca21226 Dca1187 Dca6102 Dca7870 Dca24136 Dca11237 Dca46463 Dca1913 Dca24910 Dca28633 Dca49527 Dca18854 Dca8034 Dca56494 Dca28760 Dca29779 Dca7359 Dca9630 Dca51731 Dca17005
Dca40167 Dca20075 Dca1345 Dca30455 Dca54338 Dca38014 Dca27597 Dca29277 Dca46472 Dca20639 Dca1795 Dca3491 Dca53256 Dca2064 Dca17655 Dca42324 Dca54959 Dca17800 Dca36333 Dca25481 Dca1720 Dca19249 Dca9741 Dca15344 Dca49988
Dca20452 Dca6151 Dca45518 Dca12539 Dca28866 Dca20649 Dca43376 Dca58547 Dca12014 Dca56515 Dca11234 Dca55713 Dca37586 Dca12961 Dca18840 Dca25127 Dca43743 Dca22584 Dca26953 Dca36245 Dca57509 Dca28062 Dca60376 Dca17751 Dca19558
Dca34164 Dca52250 Dca22784 Dca28949 Dca35738 Dca2498 Dca14947 Dca7192 Dca8189 Dca12590 Dca9368 Dca22940 Dca48080 Dca50355 Dca48120 Dca9898 Dca738 Dca20495 Dca48050 Dca59460 Dca29895 Dca42440 Dca16274 Dca29177 Dca29085
Dca28084 Dca48515 Dca7160 Dca32028 Dca33719 Dca4974 Dca31068 Dca51868 Dca57921 Dca13509 Dca54802 Dca61209 Dca22979 Dca37009 Dca23566 Dca50195 Dca56254 Dca47908 Dca5196 Dca335 Dca49067 Dca48818 Dca5469 Dca34260 Dca56480
Dca44175 Dca53785 Dca34104 Dca33307 Dca59700 Dca6426 Dca23646 Dca5070 Dca47997 Dca37675 Dca58214 Dca47552 Dca62311 Dca13567 Dca44305 Dca55473 Dca14407 Dca2378 Dca48614 Dca2927 Dca13102 Dca21085 Dca40707 Dca22954 Dca36621
Dca57363 Dca50152 Dca55876 Dca10192 Dca21890 Dca51935 Dca61147 Dca20883 Dca38484 Dca19087 Dca10186 Dca28623 Dca55376 Dca11217 Dca54839 Dca3376 Dca44959 Dca32430 Dca6793 Dca254 Dca12720 Dca28136 Dca19665 Dca57353 Dca24026
Dca32783 Dca16273 Dca9721 Dca7144 Dca22656 Dca15448 Dca50894 Dca47249 Dca11666 Dca38477 Dca44387 Dca45046 Dca29380 Dca33778 Dca1495 Dca11215 Dca47441 Dca23621 Dca24650 Dca60987 Dca27417 Dca47820 Dca11168 Dca17650 Dca16055
Dca59817 Dca28901 Dca16282 Dca30045 Dca57915 Dca33843 Dca32464 Dca2472 Dca26634 Dca13819 Dca54150 Dca20330 Dca62368 Dca45792 Dca61286 Dca20140 Dca5477 Dca31653 Dca31799 Dca37477 Dca16293 Dca31506 Dca36876 Dca7987 Dca5380
Dca21597 Dca29709 Dca31445 Dca470 Dca27655 Dca57560 Dca26577 Dca33319 Dca13550 Dca26485 Dca55949 Dca57778 Dca32589 Dca15478 Dca23370 Dca4755 Dca59412 Dca527 Dca52489 Dca30005 Dca42273 Dca24346 Dca16671 Dca48260 Dca36069
Dca50311 Dca60507 Dca36222 Dca7902 Dca45612 Dca18572 Dca59879 Dca2908 Dca26583 Dca20056 Dca38990 Dca5698 Dca61028 Dca50151 Dca23763 Dca43811 Dca28403 Dca40904 Dca40660 Dca52102 Dca18721 Dca27855 Dca31476 Dca1942 Dca19948
Dca20830 Dca12617 Dca62215 Dca62423 Dca35401 Dca33501 Dca24879 Dca41836 Dca56419 Dca37957 Dca23665 Dca17910 Dca22087 Dca22225 Dca41754 Dca32278 Dca19764 Dca16254 Dca56993 Dca47164 Dca60951 Dca1095 Dca4108 Dca16218 Dca14156
Dca40118 Dca22331 Dca43224 Dca45108 Dca4289 Dca24833 Dca9142 Dca36268 Dca30816 Dca59990 Dca20088 Dca8248 Dca44973 Dca24804 Dca4781 Dca33463 Dca315 Dca24086 Dca49125 Dca7442 Dca38830 Dca2790 Dca611 Dca19386 Dca41861
Dca35561 Dca17221 Dca31062 Dca16197 Dca51389 Dca43687 Dca50379 Dca28 Dca31024 Dca18761 Dca26648 Dca581 Dca31480 Dca24062 Dca38461 Dca7340 Dca12994 Dca27589 Dca7067 Dca19539 Dca7112 Dca29886 Dca20615 Dca58526 Dca14630
Dca9374 Dca48007 Dca45838 Dca19549 Dca54038 Dca14053 Dca60529 Dca20260 Dca18437 Dca2157 Dca45532 Dca19833 Dca41957 Dca23995 Dca45998 Dca59097 Dca25596 Dca26025 Dca35213 Dca34230 Dca19068 Dca47690 Dca45452 Dca17585 Dca9585
Dca28617 Dca19496 Dca62281 Dca18540 Dca18053 Dca40827 Dca58542 Dca60385 Dca48002 Dca21539 Dca26656 Dca7744 Dca48497 Dca54393 Dca21257 Dca33033 Dca50016 Dca33366 Dca24720 Dca6792 Dca9907 Dca58209 Dca11496 Dca20185 Dca890
Dca21356 Dca52598 Dca37606 Dca7467 Dca32633 Dca15080 Dca55038 Dca30941 Dca43740 Dca8495 Dca51605 Dca16193 Dca51040 Dca23179 Dca44620 Dca53585 Dca5701 Dca1818 Dca34312 Dca21804 Dca15751 Dca17177 Dca14376 Dca20789 Dca31446
Dca35875 Dca27107 Dca28972 Dca47714 Dca23960 Dca43416 Dca46593 Dca14860 Dca11743 Dca33918 Dca49567 Dca38941 Dca53207 Dca59884 Dca22445 Dca11959 Dca39609 Dca10476 Dca40125 Dca12256 Dca56062 Dca17191 Dca54805 Dca25820 Dca53214
Dca55238 Dca13670 Dca26028 Dca33712 Dca29422 Dca45711 Dca9323 Dca61 Dca43173 Dca1765 Dca27443 Dca39011 Dca34784 Dca5193 Dca8307 Dca40595 Dca19211 Dca55071 Dca16307 Dca41124 Dca6990 Dca25800 Dca17583 Dca34197 Dca24538
Dca36236 Dca28508 Dca3438 Dca61437 Dca54426 Dca40112 Dca23363 Dca56415 Dca23696 Dca27919 Dca53621 Dca56922 Dca54587 Dca55217 Dca8158 Dca22244 Dca36985 Dca59450 Dca56 Dca23831 Dca1330 Dca23050 Dca53597 Dca58854 Dca14183
Dca61805 Dca29638 Dca3570 Dca37178 Dca46434 Dca25597 Dca20593 Dca26139 Dca57057 Dca24053 Dca6581 Dca57178 Dca45652 Dca42005 Dca14582 Dca18109 Dca37367 Dca19541 Dca14212 Dca20048 Dca57272 Dca44166 Dca31245 Dca6399 Dca30639
Dca18808 Dca58423 Dca9646 Dca35943 Dca55984 Dca2325 Dca19862 Dca11294 Dca19000 Dca26207 Dca29289 Dca13182 Dca22855 Dca55362 Dca46238 Dca37615 Dca47154 Dca52906 Dca19778 Dca31959 Dca12609 Dca23855 Dca41951 Dca16035 Dca32034
Dca37582 Dca35 Dca6140 Dca12872 Dca32505 Dca18360 Dca56309 Dca24912 Dca19514 Dca58554 Dca13006 Dca8600 Dca7017 Dca41133 Dca50958 Dca27880 Dca7845 Dca61847 Dca8850 Dca3854 Dca5222 Dca316 Dca13356 Dca34061 Dca56812
Dca57289 Dca24465 Dca18521 Dca10259 Dca43440 Dca47252 Dca26203 Dca16677 Dca11387 Dca28846 Dca11703 Dca15484 Dca39651 Dca20556 Dca54191 Dca47307 Dca53346 Dca35546 Dca27801 Dca13721 Dca21710 Dca58521 Dca24537 Dca14222 Dca45433
Dca49597 Dca37088 Dca10948 Dca62543 Dca51531 Dca56003 Dca43215 Dca58758 Dca28210 Dca28079 Dca41804 Dca14562 Dca17475 Dca17685 Dca43794 Dca17716 Dca7322 Dca25390 Dca58004 Dca23391 Dca55723 Dca2550 Dca33497 Dca9582 Dca31719
Dca20559 Dca22056 Dca35847 Dca14195 Dca21746 Dca27319 Dca16210 Dca56865 Dca53264 Dca44169 Dca38400 Dca26162 Dca55041 Dca6139 Dca33103 Dca51244 Dca17664 Dca25676 Dca27195 Dca23799 Dca53410 Dca14040 Dca25784 Dca46547 Dca48911
Dca31330 Dca58047 Dca1819 Dca6978 Dca24408 Dca61042 Dca13196 Dca38699 Dca61179 Dca38826 Dca46117 Dca32806 Dca32009 Dca54192 Dca36646 Dca40986 Dca53389 Dca59759 Dca46784 Dca2871 Dca5140 Dca51286 Dca56973 Dca4925 Dca429
Dca7300 Dca44790 Dca60408 Dca32603 Dca55337 Dca15492 Dca56505 Dca19438 Dca54106 Dca4876 Dca14749 Dca28095 Dca30075 Dca25539 Dca29594 Dca31285 Dca276 Dca56817 Dca39057 Dca58159 Dca52804 Dca9311 Dca12997 Dca20171 Dca7695
Dca29237 Dca48048 Dca6056 Dca21646 Dca27136 Dca20591 Dca49509 Dca20532 Dca23485 Dca12647 Dca25373 Dca46673 Dca6304 Dca17987 Dca20882 Dca26530 Dca23502 Dca18262 Dca11856 Dca34637 Dca7419 Dca20871 Dca47084 Dca61263 Dca31370
Dca2368 Dca57040 Dca54487 Dca57619 Dca47489 Dca22069 Dca25947 Dca55409 Dca15079 Dca22814 Dca54493 Dca41043 Dca54526 Dca25148 Dca17645 Dca1442 Dca10327 Dca31132 Dca44349 Dca43802 Dca43871 Dca13610 Dca31685 Dca37133 Dca35895
Dca18466 Dca44372 Dca12868 Dca32169 Dca49165 Dca28802 Dca46093 Dca56479 Dca26863 Dca10752 Dca8509 Dca29901 Dca27478 Dca11860 Dca36496 Dca20176 Dca35500 Dca26849 Dca14691 Dca19448 Dca36369 Dca16279 Dca2158 Dca52418 Dca29792
Dca19775 Dca62305 Dca33668 Dca27611 Dca39020 Dca21084 Dca39547 Dca49447 Dca31284 Dca20516 Dca57620 Dca898 Dca11928 Dca20702 Dca2046 Dca33115 Dca26685 Dca40240 Dca2704 Dca60058 Dca6728 Dca15429 Dca48944 Dca11182 Dca18406
Dca57578 Dca17956 Dca23357 Dca59126 Dca41186 Dca41190 Dca10882 Dca30895 Dca32518 Dca28123 Dca35683 Dca56438 Dca13078 Dca47593 Dca21993 Dca44902 Dca19221 Dca5209 Dca20307 Dca24681 Dca60706 Dca1217 Dca24012 Dca39523 Dca47563
Dca35341 Dca48693 Dca52911 Dca30599 Dca55904 Dca33804 Dca32533 Dca51700 Dca5094 Dca48528 Dca18722 Dca54783 Dca33244 Dca57664 Dca14544 Dca59169 Dca20022 Dca60284 Dca20560 Dca37286 Dca2433 Dca28395 Dca52805 Dca29686 Dca19076
Dca44894 Dca17786 Dca22197 Dca36203 Dca6821 Dca59820 Dca6120 Dca41656 Dca18419 Dca54891 Dca11425 Dca36512 Dca54494 Dca9997 Dca12405 Dca25532 Dca9328 Dca9284 Dca47597 Dca37313 Dca33939 Dca46421 Dca30288 Dca38019 Dca35540
Dca7990 Dca47399 Dca5241 Dca1396 Dca50085 Dca43833 Dca18235 Dca44156 Dca18828 Dca40245 Dca15192 Dca33599 Dca42962 Dca2615 Dca40731 Dca24010 Dca47846 Dca5283 Dca33838 Dca39797 Dca19576 Dca43430 Dca750 Dca8195 Dca6521
Dca30936 Dca10431 Dca5750 Dca41089 Dca20759 Dca42688 Dca59341 Dca50507 Dca9572 Dca29703 Dca9297 Dca46045 Dca18361 Dca4705 Dca13698 Dca20995 Dca20209 Dca6596 Dca11447 Dca23292 Dca9296 Dca60037 Dca45814 Dca4282 Dca1171
Dca59856 Dca59668 Dca4 Dca25307 Dca41169 Dca5677 Dca33488 Dca4627 Dca35700 Dca59993 Dca30328 Dca10396 Dca36214 Dca34985 Dca29300 Dca12894 Dca27822 Dca37168 Dca51823 Dca40625 Dca31786 Dca61420 Dca820 Dca7386 Dca47273
Dca35549 Dca37995 Dca8463 Dca59910 Dca17762 Dca36746 Dca2876 Dca18821 Dca45231 Dca35138 Dca56050 Dca49729 Dca21219 Dca36109 Dca46137 Dca8411 Dca11948 Dca33568 Dca2285 Dca54160 Dca23162 Dca16926 Dca44282 Dca31555 Dca18255
Dca10309 Dca41842 Dca58724 Dca17651 Dca59755 Dca34684 Dca27937 Dca43706 Dca14568 Dca1600 Dca57251 Dca48853 Dca8273 Dca5597 Dca10878 Dca37123 Dca40290 Dca8169 Dca24893 Dca2244 Dca12066 Dca5862 Dca41753 Dca17814 Dca50483
Dca22545 Dca55485 Dca51889 Dca60788 Dca51468 Dca48734 Dca59776 Dca11681 Dca15792 Dca54146 Dca16036 Dca42509 Dca21327 Dca54452 Dca62314 Dca11228 Dca58881 Dca22963 Dca41941 Dca19485 Dca43729 Dca5053 Dca23724 Dca42063 Dca60311
Dca23031 Dca39425 Dca44485 Dca29049 Dca21949 Dca30893 Dca7703 Dca50250 Dca50103 Dca44050 Dca3526 Dca34095 Dca23771 Dca10834 Dca61991 Dca61341 Dca49813 Dca11950 Dca44170 Dca41198 Dca40204 Dca17259 Dca28422 Dca25405 Dca14339
Dca16779 Dca57200 Dca42274 Dca37415 Dca33920 Dca13351 Dca40945 Dca64 Dca27272 Dca34301 Dca54287 Dca12951 Dca15406 Dca5242 Dca25868 Dca14629 Dca29939 Dca21290 Dca34795 Dca40646 Dca33306 Dca11636 Dca4080 Dca35267 Dca36466
Dca13348 Dca9672 Dca49467 Dca46955 Dca56081 Dca5431 Dca22813 Dca58524 Dca52834 Dca29684 Dca44454 Dca19841 Dca6986 Dca33468 Dca48524 Dca30681 Dca1379 Dca58933 Dca5277 Dca32696 Dca6210 Dca44374 Dca13984 Dca51554 Dca3875
Dca49961 Dca7998 Dca50218 Dca50943 Dca6020 Dca37505 Dca6006 Dca54175 Dca37626 Dca1244 Dca10052 Dca29299 Dca56566 Dca57588 Dca24401 Dca12456 Dca3223 Dca24133 Dca44827 Dca431 Dca19133 Dca30731 Dca10706 Dca14780 Dca27426
Dca34820 Dca19054 Dca13994 Dca37292 Dca53921 Dca54046 Dca7095 Dca45304 Dca15777 Dca28582 Dca50682 Dca38679 Dca41035 Dca34724 Dca54048 Dca182 Dca29976 Dca6482 Dca45208 Dca28310 Dca48540 Dca13537 Dca50194 Dca39419 Dca42604
Dca6975 Dca19684 Dca39470 Dca10865 Dca37872 Dca56502 Dca49392 Dca3884 Dca15319 Dca24582 Dca12701 Dca53805 Dca55019 Dca46485 Dca60440 Dca46474 Dca43867 Dca48293 Dca52644 Dca59871 Dca29717 Dca38336 Dca25674 Dca46020 Dca57113
Dca24065 Dca18544 Dca36114 Dca47163 Dca62079 Dca50541 Dca3580 Dca44845 Dca7757 Dca14877 Dca60199 Dca16057 Dca47780 Dca25997 Dca48042 Dca31067 Dca26620 Dca18793 Dca61062 Dca33649 Dca18421 Dca23024 Dca29502 Dca34708 Dca39045
Dca20389 Dca51521 Dca22558 Dca8692 Dca36050 Dca53110 Dca27702 Dca14168 Dca23871 Dca12566 Dca7440 Dca21275 Dca10450 Dca53817 Dca30036 Dca27892 Dca41152 Dca38645 Dca2794 Dca46760 Dca29864 Dca13619 Dca43848 Dca48083 Dca53322
